Protein translocation > endoplasmic reticulum > co-translational insertion system > SRP (signal recognition particle) complex > component SRP72
Citrus clementina, MapMan bin assignment (PLAZA 5.0)

Identifier: 23.3.1.1.2
Parent bin: Protein translocation > endoplasmic reticulum > co-translational insertion system > SRP (signal recognition particle) complex

Genes assigned to this bin (1):
- LOC18043763 (signal recognition particle subunit SRP72)
